# One carbon pool by folate - Pseudolysobacter antarcticus
KEGG pathway xbc00670
Organism: Pseudolysobacter antarcticus (Prokaryotes > Bacteria > other Gammaproteobacteria > Pseudolysobacter)
Derived from the reference map by orthology, which does not show that the pathway is active here.
Only part of this genome's gene assignments is listed here.
Class: Metabolism > Metabolism of cofactors and vitamins

[Methionine degradation (module M00035, complete in this genome)]
(1) L-Methionine => S-Adenosyl-L-methionine. Orthophosphate + Diphosphate + S-Adenosyl-L-methionine <=> ATP + L-Methionine + H2O (R00177, EC 2.5.1.6). Catalysed by S-adenosylmethionine synthetase: ELE36_16895.
(2) S-Adenosyl-L-methionine => S-Adenosyl-L-homocysteine. S-Adenosyl-L-methionine + DNA cytosine <=> S-Adenosyl-L-homocysteine + 5-Methylcytosine in DNA (R04858, EC 2.1.1.37). Catalysed by DNA (cytosine-5)-methyltransferase 1: ELE36_02650, ELE36_11175.
(3) S-Adenosyl-L-homocysteine => L-Homocysteine. S-Adenosyl-L-homocysteine + H2O <=> Adenosine + L-Homocysteine (R00192, EC 3.13.2.1). Catalysed by adenosylhomocysteinase: ELE36_16920.
(4) L-Serine + L-Homocysteine => L-Cystathionine. L-Serine + L-Homocysteine <=> L-Cystathionine + H2O (R01290, EC 4.2.1.22). Catalysed by cystathionine beta-synthase: ELE36_16655.

[C1-unit interconversion, prokaryotes (module M00140, partly present)]
(1) Tetrahydrofolate <=> 5,10-Methylenetetrahydrofolate. 5,10-Methylenetetrahydrofolate + Glycine + H2O <=> Tetrahydrofolate + L-Serine (R00945, EC 2.1.2.1). Catalysed by glycine hydroxymethyltransferase: ELE36_03560.
(2) 5,10-Methylenetetrahydrofolate <=> 5,10-Methenyltetrahydrofolate. 5,10-Methylenetetrahydrofolate + NADP+ <=> 5,10-Methenyltetrahydrofolate + NADPH (R01220, EC 1.5.1.5). Catalysed by methylenetetrahydrofolate dehydrogenase (NADP+) / methenyltetrahydrofolate cyclohydrolase: folD (ELE36_09930).
(3) 5,10-Methenyltetrahydrofolate <=> 10-Formyltetrahydrofolate. 5,10-Methenyltetrahydrofolate + H2O <=> 10-Formyltetrahydrofolate + H+ (R01655, EC 3.5.4.9). Catalysed by methylenetetrahydrofolate dehydrogenase (NADP+) / methenyltetrahydrofolate cyclohydrolase: folD.
(4) 10-Formyltetrahydrofolate <=> Tetrahydrofolate. Reaction R00943.

[Further reactions]
- L-Cystathionine => L-Cysteine. L-Cystathionine + H2O <=> L-Cysteine + Ammonia + 2-Oxobutanoate (R01001, EC 4.4.1.1). Catalysed by cystathionine gamma-lyase: ELE36_16645.
- 5-Methyltetrahydrofolate <=> Tetrahydrofolate. 5-Methyltetrahydrofolate + L-Homocysteine <=> Tetrahydrofolate + L-Methionine (R00946, EC 2.1.1.13). Catalysed by 5-methyltetrahydrofolate--homocysteine methyltransferase: ELE36_13675, metH (ELE36_13680).
- Tetrahydrofolate <=> 5,10-Methylenetetrahydrofolate. [Protein]-S8-aminomethyldihydrolipoyllysine + Tetrahydrofolate <=> Dihydrolipoylprotein + 5,10-Methylenetetrahydrofolate + Ammonia (R04125, EC 2.1.2.10). Catalysed by glycine cleavage system T protein (aminomethyltransferase): gcvT (ELE36_03355).
- 5,10-Methylenetetrahydrofolate <=> Dihydrofolate. dUMP + 5,10-Methylenetetrahydrofolate <=> Dihydrofolate + dTMP (R02101, EC 2.1.1.45). Catalysed by thymidylate synthase: ELE36_05670.
- Dihydrofolate <=> Tetrahydrofolate. Tetrahydrofolate + NAD+ <=> Dihydrofolate + NADH + H+ (R00936, EC 1.5.1.3). Catalysed by dihydrofolate reductase: ELE36_05680.
- Dihydrofolate <=> Tetrahydrofolate. Tetrahydrofolate + NADP+ <=> Dihydrofolate + NADPH + H+ (R00939, EC 1.5.1.3). Catalysed by dihydrofolate reductase: ELE36_05680.
- 5,10-Methylenetetrahydrofolate => 5-Methyltetrahydrofolate. 5-Methyltetrahydrofolate + NAD+ <=> 5,10-Methylenetetrahydrofolate + NADH + H+ (R07168, EC 1.5.1.54). Catalysed by methylenetetrahydrofolate reductase (NADH): metF (ELE36_16925).
- 5,10-Methenyltetrahydrofolate => Folinic acid. Folinic acid <=> 5,10-Methenyltetrahydrofolate + H2O (R02300, EC 2.1.2.10). Catalysed by glycine cleavage system T protein (aminomethyltransferase): gcvT.
- Folinic acid => 5,10-Methenyltetrahydrofolate. ATP + Folinic acid + H+ <=> ADP + Orthophosphate + 5,10-Methenyltetrahydrofolate (R02301, EC 6.3.3.2). Catalysed by 5-formyltetrahydrofolate cyclo-ligase: ELE36_02695.
- 5,10-Methenyltetrahydrofolate => Tetrahydrofolate. 5'-Phosphoribosylglycinamide + 5,10-Methenyltetrahydrofolate + H2O <=> 5'-Phosphoribosyl-N-formylglycinamide + Tetrahydrofolate (R04326, EC 2.1.2.2). Catalysed by phosphoribosylglycinamide formyltransferase 1: ELE36_04280.
- 10-Formyltetrahydrofolate <=> Tetrahydrofolate. 10-Formyltetrahydrofolate + 5'-Phosphoribosylglycinamide <=> Tetrahydrofolate + 5'-Phosphoribosyl-N-formylglycinamide (R04325, EC 2.1.2.2). Catalysed by phosphoribosylglycinamide formyltransferase 1: ELE36_04280.
- 10-Formyltetrahydrofolate <=> Tetrahydrofolate. 10-Formyltetrahydrofolate + 1-(5'-Phosphoribosyl)-5-amino-4-imidazolecarboxamide <=> Tetrahydrofolate + 1-(5'-Phosphoribosyl)-5-formamido-4-imidazolecarboxamide (R04560, EC 2.1.2.3). Catalysed by phosphoribosylaminoimidazolecarboxamide formyltransferase / IMP cyclohydrolase: purH (ELE36_17915).
- Folate => Tetrahydrofolate. Tetrahydrofolate + 2 NAD+ <=> Folate + 2 NADH + 2 H+ (R00937, EC 1.5.1.3). Catalysed by dihydrofolate reductase: ELE36_05680.
- Folate => Tetrahydrofolate. Tetrahydrofolate + 2 NADP+ <=> Folate + 2 NADPH + 2 H+ (R00940, EC 1.5.1.3). Catalysed by dihydrofolate reductase: ELE36_05680.
- Folate <=> Dihydrofolate. Dihydrofolate + NAD+ <=> Folate + NADH + H+ (R02235, EC 1.5.1.3). Catalysed by dihydrofolate reductase: ELE36_05680.
- Folate <=> Dihydrofolate. Dihydrofolate + NADP+ <=> Folate + NADPH + H+ (R02236, EC 1.5.1.3). Catalysed by dihydrofolate reductase: ELE36_05680.

[Other genes on the map]
- ELE36_03365: aminomethyl-transferring glycine dehydrogenase subunit GcvPA [K00282; EC 1.4.4.2]
- ELE36_05770: glycine dehydrogenase subunit 2 [K00283; EC 1.4.4.2]
- lpdA (ELE36_08900): dihydrolipoyl dehydrogenase [K00382; EC 1.8.1.4]
- lpdA (ELE36_17770): dihydrolipoyl dehydrogenase [K00382; EC 1.8.1.4]
- gcvH (ELE36_03360): glycine cleavage system H protein [K02437]

[Modules complete in this genome]
- Tetrahydrofolate biosynthesis, GTP => THF (M00126)
- Methionine degradation (M00035)
- Cysteine biosynthesis, homocysteine + serine => cysteine (M00338)
- Glycine cleavage system (M00621)
